L-phenylalanine biosynthesis in Acidiphilium rubrum

Class: Amino-acid biosynthesis. Proteins placed by automatic annotation (unreviewed entries).

Sub-pathway: phenylpyruvate from prephenate
Step 1 of 1: prephenate dehydratase (EC 4.2.1.51). Genes: SAMN05421828_1165 (A0A8G2CLW8)
  prephenate + H(+) = 3-phenylpyruvate + CO2 + H2O [RHEA:21648]
